L-lysine biosynthesis via DAP pathway in Microlunatus elymi

Class: Amino-acid biosynthesis. Proteins placed by automatic annotation (unreviewed entries).

Sub-pathway: (S)-tetrahydrodipicolinate from L-aspartate
Step 1 of 4: aspartate kinase (EC 2.7.2.4). Genes: FOE78_03270 (A0A516PVB5)
  L-aspartate + ATP = 4-phospho-L-aspartate + ADP [RHEA:23776]
Step 2 of 4: aspartate-semialdehyde dehydrogenase (EC 1.2.1.11). Genes: asd (FOE78_22460, A0A516Q4K7)
  L-aspartate 4-semialdehyde + phosphate + NADP(+) = 4-phospho-L-aspartate + NADPH + H(+) [RHEA:24284]
Step 3 of 4: 4-hydroxy-tetrahydrodipicolinate synthase (EC 4.3.3.7). Genes: dapA (FOE78_02960, A0A516PV23), dapA (FOE78_19650, A0A516Q320)
  L-aspartate 4-semialdehyde + pyruvate = (2S,4S)-4-hydroxy-2,3,4,5-tetrahydrodipicolinate + H2O + H(+) [RHEA:34171]
Step 4 of 4: 4-hydroxy-tetrahydrodipicolinate reductase (EC 1.17.1.8). Genes: dapB (FOE78_10660, A0A516PYQ2)
  (S)-2,3,4,5-tetrahydrodipicolinate + NAD(+) + H2O = (2S,4S)-4-hydroxy-2,3,4,5-tetrahydrodipicolinate + NADH + H(+) [RHEA:35323]
  (S)-2,3,4,5-tetrahydrodipicolinate + NADP(+) + H2O = (2S,4S)-4-hydroxy-2,3,4,5-tetrahydrodipicolinate + NADPH + H(+) [RHEA:35331]

Sub-pathway: LL-2,6-diaminopimelate from (S)-tetrahydrodipicolinate (succinylase route)
Step 1 of 3: 2,3,4,5-tetrahydropyridine-2,6-dicarboxylate N-succinyltransferase (EC 2.3.1.117). Genes: dapD (FOE78_19720, A0A516Q333)
  (S)-2,3,4,5-tetrahydrodipicolinate + succinyl-CoA + H2O = (S)-2-succinylamino-6-oxoheptanedioate + CoA [RHEA:17325]

Sub-pathway: DL-2,6-diaminopimelate from LL-2,6-diaminopimelate
Step 1 of 1: diaminopimelate epimerase (EC 5.1.1.7). Genes: dapF (FOE78_15620, A0A516Q154)
  (2S,6S)-2,6-diaminopimelate = meso-2,6-diaminopimelate [RHEA:15393]

Sub-pathway: L-lysine from DL-2,6-diaminopimelate
Step 1 of 1: diaminopimelate decarboxylase (EC 4.1.1.20). Genes: lysA (FOE78_15055, A0A516Q0W9)
  meso-2,6-diaminopimelate + H(+) = L-lysine + CO2 [RHEA:15101]
